Glycerophospholipid metabolism in Enterocloster bolteae 90A9

Class: Membrane lipid metabolism. Proteins placed by automatic annotation (unreviewed entries).

Member: glycerol-3-phosphate dehydrogenase [NAD(P)(+)] (EC 1.1.1.94); glycerol-3-phosphate dehydrogenase (NAD(+)) (EC 1.1.1.8). Genes: gpsA (HMPREF1085_01014, R0BUK0)
  sn-glycerol 3-phosphate + NAD(+) = dihydroxyacetone phosphate + NADH + H(+) [RHEA:11092]
  sn-glycerol 3-phosphate + NADP(+) = dihydroxyacetone phosphate + NADPH + H(+) [RHEA:11096]
